Coenzyme A biosynthesis in Candidatus Riesia pediculicola USDA

Class: Cofactor biosynthesis. Proteins placed by automatic annotation (unreviewed entries).

Sub-pathway: CoA from (R)-pantothenate
Step 1 of 5: pantothenate kinase (EC 2.7.1.33). Genes: RIEPE_0416 (D4G8K1)
  (R)-pantothenate + ATP = (R)-4'-phosphopantothenate + ADP + H(+) [RHEA:16373]
Step 3 of 5: phosphopantothenoylcysteine decarboxylase (EC 4.1.1.36); phosphopantothenate--cysteine ligase (CTP) (EC 6.3.2.5). Genes: coaBC (RIEPE_0031, D4G7K4)
  N-[(R)-4-phosphopantothenoyl]-L-cysteine + H(+) = (R)-4'-phosphopantetheine + CO2 [RHEA:16793]
  (R)-4'-phosphopantothenate + L-cysteine + CTP = N-[(R)-4-phosphopantothenoyl]-L-cysteine + CMP + diphosphate + H(+) [RHEA:19397]
Step 5 of 5: dephospho-CoA kinase (EC 2.7.1.24). Genes: coaE (RIEPE_0341, D4G8D4)
  3'-dephospho-CoA + ATP = ADP + CoA + H(+) [RHEA:18245]
